A KEGG organism pathway
Organism: Corticium candelabrum (Eukaryotes > Animals > other Metazoa > Poriferans)
The steps and any description are KEGG's general ones. This genome's genes are matched to them by orthology.
Only part of this genome's gene assignments is listed here.

## Reaction sequence 1 (genes listed for only part of it)
Step 1: UDP-N-acetyl-alpha-D-glucosamine => N-Acetyl-D-mannosamine. UDP-N-acetyl-alpha-D-glucosamine + H2O <=> N-Acetyl-D-mannosamine + UDP (R00414, EC 3.2.1.183). Catalysed by bifunctional UDP-N-acetylglucosamine 2-epimerase / N-acetylmannosamine kinase: 134180548.
Step 2: N-Acetyl-D-mannosamine => N-Acetyl-D-mannosamine 6-phosphate. ATP + N-Acetyl-D-mannosamine <=> ADP + N-Acetyl-D-mannosamine 6-phosphate (R02705, EC 2.7.1.60). Catalysed by bifunctional UDP-N-acetylglucosamine 2-epimerase / N-acetylmannosamine kinase: 134180548.
Step 3: N-Acetyl-D-mannosamine 6-phosphate <=> N-Acetylneuraminate 9-phosphate. N-Acetylneuraminate 9-phosphate + Orthophosphate <=> N-Acetyl-D-mannosamine 6-phosphate + Phosphoenolpyruvate + H2O (R04435, EC 2.5.1.56, 2.5.1.57). Catalysed by sialic acid synthase: 134180559.
Step 4: N-Acetylneuraminate 9-phosphate => N-Acetylneuraminate. N-Acetylneuraminate 9-phosphate + H2O <=> N-Acetylneuraminate + Orthophosphate (R01805, EC 3.1.3.29). Catalysed by N-acylneuraminate-9-phosphatase: 134180365.
Step 5: N-Acetylneuraminate <=> CMP-N-acetylneuraminate. Reaction R01117.
Step 6: CMP-N-acetylneuraminate => CMP-N-glycoloylneuraminate. Reaction R01115.

## Reaction sequence 2
Step 1: GDP-mannose => GDP-4-dehydro-6-deoxy-D-mannose. GDP-mannose <=> GDP-4-dehydro-6-deoxy-D-mannose + H2O (R00888, EC 4.2.1.47). Catalysed by GDPmannose 4,6-dehydratase: 134179152.
Step 2: GDP-4-dehydro-6-deoxy-D-mannose => GDP-L-fucose. GDP-L-fucose + NADP+ <=> GDP-4-dehydro-6-deoxy-D-mannose + NADPH + H+ (R05692, EC 1.1.1.271). Catalysed by GDP-L-fucose synthase: 134182670.

## Further reactions
- UDP-glucose => UDP-glucuronate. UDP-glucose + H2O + 2 NAD+ <=> UDP-glucuronate + 2 NADH + 2 H+ (R00286, EC 1.1.1.22). Catalysed by UDPglucose 6-dehydrogenase: 134181960.
- D-Mannose 6-phosphate => 3-Deoxy-D-glycero-D-galacto-non-2-ulopyranosonate 9-phosphate. Phosphoenolpyruvate + D-Mannose 6-phosphate + H2O <=> 3-Deoxy-D-glycero-D-galacto-non-2-ulopyranosonate 9-phosphate + Orthophosphate (R11439, EC 2.5.1.132). Catalysed by sialic acid synthase: 134180559.
- D-Glucose 1-phosphate <=> UDP-glucose. UTP + D-Glucose 1-phosphate <=> Diphosphate + UDP-glucose (R00289, EC 2.7.7.9). Catalysed by UTP--glucose-1-phosphate uridylyltransferase: 134180195.
- N-Acetyl-alpha-D-glucosamine 1-phosphate => UDP-N-acetyl-alpha-D-glucosamine. UTP + N-Acetyl-alpha-D-glucosamine 1-phosphate <=> Diphosphate + UDP-N-acetyl-alpha-D-glucosamine (R00416, EC 2.7.7.23). Catalysed by UDP-N-acetylglucosamine/UDP-N-acetylgalactosamine diphosphorylase: 134181530.

This pathway is O-Antigen nucleotide sugar biosynthesis - Corticium candelabrum.
KEGG pathway cclm00541
Class: Metabolism > Glycan biosynthesis and metabolism

## Modules complete in this genome
- CMP-Neu5Ac/Neu5Gc biosynthesis, animals, UDP-GlcNAc => CMP-Neu5Ac => CMP-Neu5Gc (M00955)
- GDP-L-Fuc biosynthesis, GDP-Man => GDP-L-Fuc (M01016)
